Menaquinone biosynthesis in Flavobacterium cerinum

Class: Quinol/quinone metabolism. Proteins placed by automatic annotation (unreviewed entries).

Sub-pathway: menaquinol from 1,4-dihydroxy-2-naphthoate
Step 1 of 2: 1,4-dihydroxy-2-naphthoate polyprenyltransferase (EC 2.5.1.74). Genes: menA (EPI11_09095, A0A3S3QSD2)
  an all-trans-polyprenyl diphosphate + 1,4-dihydroxy-2-naphthoate + H(+) = a 2-demethylmenaquinol + CO2 + diphosphate [RHEA:26478]
Step 2 of 2: demethylmenaquinone methyltransferase (EC 2.1.1.163). Genes: ubiE (EPI11_01755, A0A444HFA9)
  a 2-demethylmenaquinol + S-adenosyl-L-methionine = a menaquinol + S-adenosyl-L-homocysteine + H(+) [RHEA:42640]

Not placed at a step:
Member: 2-succinyl-5-enolpyruvyl-6-hydroxy-3-cyclohexene-1-carboxylic-acid synthase (EC 2.2.1.9). Genes: menD (EPI11_09140, A0A3S3U2X2)
  isochorismate + 2-oxoglutarate + H(+) = 5-enolpyruvoyl-6-hydroxy-2-succinyl-cyclohex-3-ene-1-carboxylate + CO2 [RHEA:25593]
Member: 1,4-dihydroxy-2-naphthoyl-CoA synthase (EC 4.1.3.36). Genes: menB (EPI11_09110, A0A3S3Q924)
  2-succinylbenzoyl-CoA + H(+) = 1,4-dihydroxy-2-naphthoyl-CoA + H2O [RHEA:26562]
